Organism: Chara braunii
Source: MapMan bin assignment (PLAZA 5.0)

Genes assigned to this bin (5):
CBR_g22982, CBR_g41302, CBR_g46439, CBR_g32072, CBR_g26147

MapMan bin: Amino acid metabolism > biosynthesis > serine family > cysteine > serine O-acetyltransferase (SAT)
Identifier: 4.1.4.2.1
Parent bin: Amino acid metabolism > biosynthesis > serine family > cysteine
